Pathway: beta-Alanine metabolism - Physcomitrium patens (spreading earthmoss)
KEGG pathway ppp00410
Organism: Physcomitrium patens (spreading earthmoss) (Eukaryotes > Plants > other Land plants > Mosses)
Genes are placed on KEGG's reference pathway by orthology. The organism may not use every step.
Class: Metabolism > Metabolism of other amino acids

## Malonate semialdehyde pathway, propanoyl-CoA => acetyl-CoA (module M00013, complete in this genome)
1. Propanoyl-CoA <=> Propenoyl-CoA. Propanoyl-CoA + Oxygen <=> Propenoyl-CoA + Hydrogen peroxide (R12356, EC 1.3.3.6). Catalysed by acyl-CoA oxidase: 112277804, 112282447, 112283942, 112291573, 112290726, 112280398, 112288099.
2. Propenoyl-CoA <=> 3-Hydroxypropionyl-CoA. 3-Hydroxypropionyl-CoA <=> Propenoyl-CoA + H2O (R03045, EC 4.2.1.17). Catalysed by enoyl-CoA hydratase: 112285333; enoyl-CoA hydratase: 112286081.
3. 3-Hydroxypropionyl-CoA <=> 3-Hydroxypropanoate. 3-Hydroxypropanoate + CoA <=> 3-Hydroxypropionyl-CoA + H2O (R03158, EC 3.1.2.4). Catalysed by 3-hydroxyisobutyryl-CoA hydrolase: 112274715, 112281805, 112286814, 112292939, 112279098, 112291583.
4. 3-Hydroxypropanoate <=> 3-Oxopropanoate. 3-Hydroxypropanoate + NAD+ <=> 3-Oxopropanoate + NADH + H+ (R01608, EC 1.1.1.59). Catalysed by 3-hydroxyisobutyrate/3-hydroxypropionate dehydrogenase: 112279665.
5. 3-Oxopropanoate => Acetyl-CoA. 3-Oxopropanoate + CoA + NAD+ <=> Acetyl-CoA + CO2 + NADH + H+ (R00705, EC 1.2.1.18, 1.2.1.27). Catalysed by malonate-semialdehyde dehydrogenase (acetylating) / methylmalonate-semialdehyde dehydrogenase: 112274147. Alternatively: 3-Oxopropanoate + CoA + NADP+ <=> Acetyl-CoA + CO2 + NADPH + H+ (R00706, EC 1.2.1.18). Catalysed by malonate-semialdehyde dehydrogenase (acetylating) / methylmalonate-semialdehyde dehydrogenase: 112274147.

## Pyrimidine degradation, uracil => beta-alanine, thymine => 3-aminoisobutanoate (module M00046, complete in this genome)
1. Uracil <=> 5,6-Dihydrouracil. 5,6-Dihydrouracil + NADP+ <=> Uracil + NADPH + H+ (R00978, EC 1.3.1.2). Catalysed by dihydropyrimidine dehydrogenase (NADP+): 112272917, 112275905.
2. 5,6-Dihydrouracil <=> 3-Ureidopropionate. 5,6-Dihydrouracil + H2O <=> 3-Ureidopropionate (R02269, EC 3.5.2.2). Catalysed by dihydropyrimidinase: 112276989.
3. 3-Ureidopropionate <=> beta-Alanine. 3-Ureidopropionate + H2O <=> beta-Alanine + CO2 + Ammonia (R00905, EC 3.5.1.6). Catalysed by beta-ureidopropionase: 112280685.
4. New starting compound: Thymine => (R)-5,6-Dihydrothymine. (R)-5,6-Dihydrothymine + NADP+ <=> Thymine + NADPH + H+ (R01415, EC 1.3.1.2). Catalysed by dihydropyrimidine dehydrogenase (NADP+): 112272917, 112275905.
5. (R)-5,6-Dihydrothymine => (R)-3-Ureidoisobutyrate. (R)-5,6-Dihydrothymine + H2O <=> (R)-3-Ureidoisobutyrate (R03055, EC 3.5.2.2). Catalysed by dihydropyrimidinase: 112276989.
6. (R)-3-Ureidoisobutyrate => (R)-3-Amino-2-methylpropanoate. (R)-3-Ureidoisobutyrate + H2O <=> (R)-3-Amino-2-methylpropanoate + CO2 + Ammonia (R04666, EC 3.5.1.6). Catalysed by beta-ureidopropionase: 112280685.

## Further reactions
beta-Alanine => Pantothenate. ATP + (R)-Pantoate + beta-Alanine <=> AMP + Diphosphate + Pantothenate (R02473, EC 6.3.2.1). Catalysed by pantoate--beta-alanine ligase: 112276351.
L-Aspartate => beta-Alanine. L-Aspartate <=> beta-Alanine + CO2 (R00489, EC 4.1.1.15). Catalysed by glutamate decarboxylase: 112275488, 112285294, 112291391, 112294445.
Malonyl-CoA => Acetyl-CoA. Malonyl-CoA <=> Acetyl-CoA + CO2 (R00233, EC 4.1.1.9). Catalysed by malonyl-CoA decarboxylase: 112284609.
Spermine => Spermidine + 3-Aminopropanal. Spermine + Oxygen + H2O <=> Spermidine + 3-Aminopropanal + Hydrogen peroxide (R09076, EC 1.5.3.16, 1.5.3.17). Catalysed by polyamine oxidase: 112291465, 112296066; polyamine oxidase: 112286660, 112286662, 112292916.
3-Aminopropanal => beta-Alanine. 3-Aminopropanal + NAD+ + H2O <=> beta-Alanine + NADH + H+ (R00904, EC 1.2.1.3). Catalysed by aldehyde dehydrogenase (NAD+): 112274791, 112282926, 112281305, 112286636, 112294761, 112295892; aldehyde dehydrogenase family 7 member A1: 112278756.
Spermidine => 1,3-Diaminopropane + 4-Aminobutyraldehyde. Spermidine + Oxygen + H2O <=> 1,3-Diaminopropane + 4-Aminobutyraldehyde + Hydrogen peroxide (R01914, EC 1.5.3.14). Catalysed by polyamine oxidase: 112291465, 112296066.
4-Aminobutyraldehyde => 4-Aminobutanoate. 4-Aminobutyraldehyde + NAD+ + H2O <=> 4-Aminobutanoate + NADH + H+ (R02549, EC 1.2.1.3). Catalysed by aldehyde dehydrogenase (NAD+): 112274791, 112282926, 112281305, 112286636, 112294761, 112295892; aldehyde dehydrogenase family 7 member A1: 112278756.
1,3-Diaminopropane => 3-Aminopropanal. 1,3-Diaminopropane + Oxygen + H2O <=> 3-Aminopropanal + Ammonia + Hydrogen peroxide (R03139, EC 1.4.3.21). Catalysed by primary-amine oxidase: 112272914, 112273637, 112276771, 112291389, 112293985.
Spermidine => 3-Aminopropanal. Spermidine + Oxygen + H2O <=> Putrescine + 3-Aminopropanal + Hydrogen peroxide (R09077, EC 1.5.3.17). Catalysed by polyamine oxidase: 112286660, 112286662, 112292916.

## Compounds on the reference map, across all species
Acetyl-CoA; L-Aspartate; Malonyl-CoA; beta-Alanine; Propanoyl-CoA; Uracil; L-Histidine; 3-Oxopropanoate; Spermidine; 4-Aminobutanoate; Malonate; Carnosine; 5,6-Dihydrouracil; 4-Aminobutyraldehyde; Spermine; Propynoate; Pantothenate; Propenoyl-CoA; 1,3-Diaminopropane; 3-Hydroxypropanoate; N-Acetyl-beta-alanine; beta-Alanyl-N(pi)-methyl-L-histidine; beta-Alanyl-CoA; 3-Ureidopropionate; D-4'-Phosphopantothenate; Quinolinate; beta-Alanyl-L-arginine; beta-Alanyl-L-lysine; 3-Aminopropanal; 3-Hydroxypropionyl-CoA; beta-Nitropropanoate; 3-Aminopropiononitrile

## Modules complete in this genome
Pyrimidine degradation, uracil => beta-alanine, thymine => 3-aminoisobutanoate (M00046)
Malonate semialdehyde pathway, propanoyl-CoA => acetyl-CoA (M00013)

## Related pathways
Fatty acid biosynthesis; Pyrimidine metabolism; Alanine, aspartate and glutamate metabolism; Arginine and proline metabolism; Cyanoamino acid metabolism; Propanoate metabolism; Pantothenate and CoA biosynthesis
